Target: Tns2
Organism: Rattus norvegicus (translated from human by orthology)
Identifier: M0R671

Regulation collected from pathway and interaction resources:
- Phosphorylation at Tyr483 by Axl [REACH, SIGNOR; PMID 30419905]